# Vitamin B6 metabolism - Stanieria sp. NIES-3757
KEGG pathway stan00750
Organism: Stanieria sp. NIES-3757 (Prokaryotes > Bacteria > Cyanobacteriota > Stanieria)
The steps and any description are KEGG's general ones. This genome's genes are matched to them by orthology.
Class: Metabolism > Metabolism of cofactors and vitamins

Reactions
- 2-Oxo-3-hydroxy-4-phosphobutanoate <=> O-Phospho-4-hydroxy-L-threonine. O-Phospho-4-hydroxy-L-threonine + 2-Oxoglutarate <=> 2-Oxo-3-hydroxy-4-phosphobutanoate + L-Glutamate (R05085, EC 2.6.1.52). Catalysed by phosphoserine aminotransferase: STA3757_13720.
- 3-Amino-2-oxopropyl phosphate => Pyridoxine phosphate. 3-Amino-2-oxopropyl phosphate + 1-Deoxy-D-xylulose 5-phosphate <=> Pyridoxine phosphate + Orthophosphate + 2 H2O (R05838, EC 2.6.99.2). Catalysed by pyridoxine 5-phosphate synthase: STA3757_12590.
- Pyridoxine phosphate => Pyridoxal phosphate. Pyridoxine phosphate + Oxygen <=> Hydrogen peroxide + Pyridoxal phosphate (R00278, EC 1.4.3.5). Catalysed by pyridoxamine 5'-phosphate oxidase: STA3757_07420, STA3757_37890, STA3757_43480.
- O-Phospho-4-hydroxy-L-threonine => 4-Hydroxy-L-threonine. O-Phospho-4-hydroxy-L-threonine + H2O <=> 4-Hydroxy-L-threonine + Orthophosphate (R05086, EC 4.2.3.1). Catalysed by threonine synthase: STA3757_11560, thrC (STA3757_25260).
- Pyridoxine <=> Pyridoxal. Pyridoxine + NADP+ <=> Pyridoxal + NADPH + H+ (R01708, EC 1.1.1.65). Catalysed by pyridoxine 4-dehydrogenase: STA3757_21110.
- Pyridoxine <=> Pyridoxal. Pyridoxine + Oxygen <=> Pyridoxal + Hydrogen peroxide (R01711, EC 1.4.3.5). Catalysed by pyridoxamine 5'-phosphate oxidase: STA3757_07420, STA3757_37890, STA3757_43480.
- Pyridoxamine phosphate => Pyridoxal phosphate. Pyridoxamine phosphate + H2O + Oxygen <=> Pyridoxal phosphate + Ammonia + Hydrogen peroxide (R00277, EC 1.4.3.5). Catalysed by pyridoxamine 5'-phosphate oxidase: STA3757_07420, STA3757_37890, STA3757_43480.
- Pyridoxamine <=> Pyridoxal. Pyridoxamine + H2O + Oxygen <=> Pyridoxal + Ammonia + Hydrogen peroxide (R01710, EC 1.4.3.5). Catalysed by pyridoxamine 5'-phosphate oxidase: STA3757_07420, STA3757_37890, STA3757_43480.
